REDIC1
Organism: Homo sapiens
Evidence: text mining, prediction, high-throughput screens or automatic expansion of pathway diagrams; not curated as such by hand
Identifier: Q86WS4
Protein name: Regulator of DNA class I crossover intermediates 1

Text-mined or predicted regulation:
Transcription factors without a cited paper, each regulates transcription of REDIC1: CEBPB, EP300, PRDM1, STAT1 [ENCODE-distal]; ETS1, FOXA1, GATA3, PRDM14 [PAZAR, DoRothEA confidence D]